# MAPK signaling pathway - fly - Culex quinquefasciatus (southern house mosquito)
KEGG pathway cqu04013
Organism: Culex quinquefasciatus (southern house mosquito) (Eukaryotes > Animals > Insects > Diptera)
The steps and any description are KEGG's general ones. This genome's genes are matched to them by orthology.
Class: Environmental Information Processing > Signal transduction

The mitogen-activated protein kinase (MAPK) signaling cascades that are highly conserved from yeast to mammals use protein phosphorylation to convey signals intracellularly, and play a crucial role in mitosis, apoptosis, motility and metabolism. In fruit fly, three major classes of MAPK pathways have been distinguished with little or no redundancy, including extracellular signal-regulated kinase (ERK) / Rolled, c-Jun N-terminal kinase (JNK) / Bsk, and p38 kinase. Signals from growth factors or mitogens are dominantly transduced by the ERK pathway, whereas the JNK and p38 pathways are activated mostly by environmental stresses. The MAPK signaling cascades are typically linked to regulation of gene expression, because transcription factors are often the targets of regulatory phosphorylation events.

[Interactions and regulation (reference wiring, genes placed by orthology)]
CpipJ_CPIJ002011 [FS1N] activates CpipJ_CPIJ002748 [TRK].
CpipJ_CPIJ002748 [TRK] activates CpipJ_CPIJ000058 [TOR]/CpipJ_CPIJ001844 [TOR].
CpipJ_CPIJ000058 [TOR]/CpipJ_CPIJ001844 [TOR] activates CpipJ_CPIJ006219 [SHC1], CpipJ_CPIJ002084 [DOS] and CpipJ_CPIJ014898 [PTPN11].
CpipJ_CPIJ006219 [SHC1] activates CpipJ_CPIJ005593 [SOS]/CpipJ_CPIJ008338 [SOS].
CpipJ_CPIJ005593 [SOS]/CpipJ_CPIJ008338 [SOS] activates CpipJ_CPIJ006054 [KRAS].
CpipJ_CPIJ006054 [KRAS] activates CpipJ_CPIJ004499 [BRAF].
CpipJ_CPIJ004499 [BRAF] binds CpipJ_CPIJ008589 [YWHAB_Q_Z].
CpipJ_CPIJ004499 [BRAF] phosphorylates CpipJ_CPIJ015801 [MAP2K1].
CpipJ_CPIJ015801 [MAP2K1] phosphorylates CpipJ_CPIJ005303 [ERK].
CpipJ_CPIJ005303 [ERK] inhibits CpipJ_CPIJ012200 [CIC]/CpipJ_CPIJ012202 [CIC], CpipJ_CPIJ009226 [GRO]/CpipJ_CPIJ010204 [GRO] and CpipJ_CPIJ014720 [ETV6_7] by phosphorylation.
CpipJ_CPIJ005303 [ERK] phosphorylates CpipJ_CPIJ008660 [ETS1].
CpipJ_CPIJ008660 [ETS1] induces expression of CpipJ_CPIJ004052 [PROX1]/CpipJ_CPIJ004053 [PROX1].
CpipJ_CPIJ009226 [GRO]/CpipJ_CPIJ010204 [GRO] represses expression of CpipJ_CPIJ012467 [NR2E1] and CpipJ_CPIJ008311 [HKB].
CpipJ_CPIJ012200 [CIC]/CpipJ_CPIJ012202 [CIC] represses expression of CpipJ_CPIJ012467 [NR2E1] and CpipJ_CPIJ008311 [HKB].
CpipJ_CPIJ014720 [ETV6_7] represses expression of CpipJ_CPIJ004052 [PROX1]/CpipJ_CPIJ004053 [PROX1] and CpipJ_CPIJ006372 [LZ].
CpipJ_CPIJ006372 [LZ] induces expression of CpipJ_CPIJ004052 [PROX1]/CpipJ_CPIJ004053 [PROX1].
CpipJ_CPIJ014898 [PTPN11] activates CpipJ_CPIJ000806 [GRB2] and CpipJ_CPIJ002084 [DOS].
CpipJ_CPIJ000806 [GRB2] activates CpipJ_CPIJ002084 [DOS] and CpipJ_CPIJ005593 [SOS]/CpipJ_CPIJ008338 [SOS].
CpipJ_CPIJ013682 [TSL] activates CpipJ_CPIJ002748 [TRK].
CpipJ_CPIJ004964 [VN] activates CpipJ_CPIJ009203 [EGFR].
CpipJ_CPIJ009203 [EGFR] activates CpipJ_CPIJ006219 [SHC1] and CpipJ_CPIJ002084 [DOS].
CpipJ_CPIJ009802 [SPI] activates CpipJ_CPIJ009203 [EGFR].
CpipJ_CPIJ015995 [KEK1] inhibits CpipJ_CPIJ009203 [EGFR].
CpipJ_CPIJ002855 [RASA1] inhibits CpipJ_CPIJ006054 [KRAS].
CpipJ_CPIJ002519 [KRN] activates CpipJ_CPIJ009203 [EGFR].
CpipJ_CPIJ002539 [BOSS] inhibits CpipJ_CPIJ011455 [ROS1].
CpipJ_CPIJ011455 [ROS1] activates CpipJ_CPIJ000806 [GRB2], CpipJ_CPIJ002084 [DOS] and CpipJ_CPIJ014898 [PTPN11].
CpipJ_CPIJ009233 [SPRY2] inhibits CpipJ_CPIJ000806 [GRB2].
CpipJ_CPIJ009233 [SPRY2] activates CpipJ_CPIJ015188 [RASA3].
CpipJ_CPIJ015188 [RASA3] inhibits CpipJ_CPIJ006054 [KRAS].
CpipJ_CPIJ013232 [PPP2C] dephosphorylates CpipJ_CPIJ017063 [KSR2] and CpipJ_CPIJ004499 [BRAF].
CpipJ_CPIJ017063 [KSR2] binds CpipJ_CPIJ008589 [YWHAB_Q_Z].
CpipJ_CPIJ001765 [CNKSR2]/CpipJ_CPIJ001766 [CNKSR2] activates CpipJ_CPIJ004499 [BRAF].
CpipJ_CPIJ001765 [CNKSR2]/CpipJ_CPIJ001766 [CNKSR2] binds CpipJ_CPIJ002192 [SAMD10_12].
CpipJ_CPIJ002096 [IPO7] activates CpipJ_CPIJ005303 [ERK].
CpipJ_CPIJ000014 [EDL] inhibits CpipJ_CPIJ008660 [ETS1] and CpipJ_CPIJ014720 [ETV6_7].
CpipJ_CPIJ009366 [XPO1] inhibits CpipJ_CPIJ014720 [ETV6_7].
CpipJ_CPIJ009247 [SIAH1] binds CpipJ_CPIJ010919 [TBL1].
CpipJ_CPIJ009646 [TTK]/CpipJ_CPIJ009647 [TTK]/CpipJ_CPIJ009648 [TTK] represses expression of CpipJ_CPIJ006372 [LZ].
CpipJ_CPIJ010659 [FRK] phosphorylates CpipJ_CPIJ018967 [DOK2].
CpipJ_CPIJ018967 [DOK2] activates CpipJ_CPIJ011800 [SHARK].
CpipJ_CPIJ011800 [SHARK] acts indirectly on CpipJ_CPIJ011908 [TNIK].
CpipJ_CPIJ011908 [TNIK] phosphorylates CpipJ_CPIJ002878 [MAP3K9] and CpipJ_CPIJ006370 [MAP3K7].
CpipJ_CPIJ006370 [MAP3K7] phosphorylates CpipJ_CPIJ008931 [MAP2K7] and CpipJ_CPIJ010611 [MAP2K4].
CpipJ_CPIJ010611 [MAP2K4] phosphorylates CpipJ_CPIJ001156 [JNK] group (CpipJ_CPIJ001156 [JNK], CpipJ_CPIJ001157 [JNK], CpipJ_CPIJ001158 [JNK], CpipJ_CPIJ017823 [JNK]).
CpipJ_CPIJ001156 [JNK] group phosphorylates CpipJ_CPIJ000084 [JUN].
CpipJ_CPIJ001156 [JNK] group inhibits CpipJ_CPIJ014720 [ETV6_7] by phosphorylation.
CpipJ_CPIJ014720 [ETV6_7] represses expression of CpipJ_CPIJ001546 [PFN] and CpipJ_CPIJ008018 [DUSP10].
CpipJ_CPIJ008018 [DUSP10] inhibits CpipJ_CPIJ001156 [JNK] group by dephosphorylation.
CpipJ_CPIJ000084 [JUN] binds CpipJ_CPIJ003767 [FOSLN].
CpipJ_CPIJ008931 [MAP2K7] phosphorylates CpipJ_CPIJ001156 [JNK] group.
CpipJ_CPIJ002878 [MAP3K9] phosphorylates CpipJ_CPIJ008931 [MAP2K7].
CpipJ_CPIJ007458 [SRC] phosphorylates CpipJ_CPIJ018967 [DOK2].
CpipJ_CPIJ000833 [TEC] phosphorylates CpipJ_CPIJ018967 [DOK2].
CpipJ_CPIJ017756 [RREB1] inhibits the complex of CpipJ_CPIJ000084 [JUN] + CpipJ_CPIJ003767 [FOSLN].
The complex of CpipJ_CPIJ000084 [JUN] + CpipJ_CPIJ003767 [FOSLN] induces expression of CpipJ_CPIJ001546 [PFN] and CpipJ_CPIJ008018 [DUSP10].
CpipJ_CPIJ010247 [RAW] inhibits the complex of CpipJ_CPIJ000084 [JUN] + CpipJ_CPIJ003767 [FOSLN].
CpipJ_CPIJ011491 [EGR] activates CpipJ_CPIJ017286 [WGN].
CpipJ_CPIJ001400 [RAC1]/CpipJ_CPIJ009514 [RAC1]/CpipJ_CPIJ013262 [RAC1] activates CpipJ_CPIJ011908 [TNIK] and CpipJ_CPIJ002878 [MAP3K9].
CpipJ_CPIJ004872 [PPM1B] inhibits CpipJ_CPIJ002878 [MAP3K9] and CpipJ_CPIJ006370 [MAP3K7] by dephosphorylation.
CpipJ_CPIJ003087 [STRN1_3_4] binds CpipJ_CPIJ001156 [JNK] group, CpipJ_CPIJ008931 [MAP2K7], CpipJ_CPIJ000084 [JUN] and CpipJ_CPIJ003767 [FOSLN].
CpipJ_CPIJ000820 [MAP3K7IP2] binds CpipJ_CPIJ006370 [MAP3K7].
CpipJ_CPIJ001610 [MAP3K4] phosphorylates CpipJ_CPIJ003157 [MAP2K3].
CpipJ_CPIJ003157 [MAP2K3] phosphorylates CpipJ_CPIJ002174 [P38].
CpipJ_CPIJ002174 [P38] phosphorylates CpipJ_CPIJ004851 [ATF2] and CpipJ_CPIJ000253 [MEF2A].
CpipJ_CPIJ002174 [P38] indirectly induces expression of CpipJ_CPIJ000722 [TBX2].
CpipJ_CPIJ004851 [ATF2] induces expression of CpipJ_CPIJ003117 [DUOX].
CpipJ_CPIJ000253 [MEF2A] induces expression of CpipJ_CPIJ003666 [SOD2]/CpipJ_CPIJ004719 [SOD2].
CpipJ_CPIJ008487 [MAP3K5] phosphorylates CpipJ_CPIJ003157 [MAP2K3].
CpipJ_CPIJ006370 [MAP3K7] phosphorylates CpipJ_CPIJ003157 [MAP2K3].
CpipJ_CPIJ002878 [MAP3K9] phosphorylates CpipJ_CPIJ003157 [MAP2K3].
CpipJ_CPIJ004799 [BMPR1B] acts indirectly on CpipJ_CPIJ002174 [P38].

[Genes]
CpipJ_CPIJ013682: conserved hypothetical protein [K12377]
CpipJ_CPIJ002748: trunk [K20226]
CpipJ_CPIJ002011: conserved hypothetical protein [K20228]
CpipJ_CPIJ000058: receptor protein tyrosine kinase [K12378; EC 2.7.10.1]
CpipJ_CPIJ001844: tyrosine-protein kinase receptor torso [K12378; EC 2.7.10.1]
CpipJ_CPIJ004964: conserved hypothetical protein [K16690]
CpipJ_CPIJ009802: conserved hypothetical protein [K20229]
CpipJ_CPIJ002519: conserved hypothetical protein [K16691]
CpipJ_CPIJ009203: melanoma receptor tyrosine-protein kinase [K04361; EC 2.7.10.1]
CpipJ_CPIJ015995: kek1 [K20230]
CpipJ_CPIJ002539: bride of sevenless [K04623]
CpipJ_CPIJ011455: tyrosine-protein kinase [K05088; EC 2.7.10.1]
CpipJ_CPIJ006219: shc transforming protein [K06279]
CpipJ_CPIJ000806: growth factor receptor-bound protein [K04364]
CpipJ_CPIJ002084: grb2-associated binder [K20231]
CpipJ_CPIJ014898: tyrosine phosphatase n11 [K07293; EC 3.1.3.48]
CpipJ_CPIJ005593: ras GTP exchange factor, son of sevenless [K03099]
CpipJ_CPIJ008338: ras GTP exchange factor [K03099]
CpipJ_CPIJ009233: sprouty [K17383]
CpipJ_CPIJ006054: ras [K07827]
CpipJ_CPIJ002855: ras GTPase-activating protein 1 [K04352]
CpipJ_CPIJ015188: conserved hypothetical protein [K12380]
CpipJ_CPIJ004499: raf [K04365; EC 2.7.11.1]
CpipJ_CPIJ008589: 14-3-3 protein [K16197]
CpipJ_CPIJ013232: phsophatase-2a [K04382; EC 3.1.3.16]
CpipJ_CPIJ001765: connector enhancer of ksr [K17536]
CpipJ_CPIJ001766: conserved hypothetical protein [K17536]
CpipJ_CPIJ002192: aveugle [K28209]
CpipJ_CPIJ017063: RAF proto-oncogene serine/threonine-protein kinase [K18529; EC 2.7.11.1]
CpipJ_CPIJ015801: mitogen activated protein kinase kinase 2 [K04368; EC 2.7.12.2]
CpipJ_CPIJ005303: shaggy-like protein kinase [K04371; EC 2.7.11.24]
CpipJ_CPIJ002096: importin-7 [K20223]
CpipJ_CPIJ012200: conserved hypothetical protein [K20225]
CpipJ_CPIJ012202: capicua protein [K20225]
CpipJ_CPIJ012467: tailless [K08545]
CpipJ_CPIJ009226: groucho protein [K04497]
CpipJ_CPIJ010204: groucho protein [K04497]
CpipJ_CPIJ008311: zinc finger protein 273 [K12379]
CpipJ_CPIJ008660: ets domain-containing protein [K02678]
CpipJ_CPIJ014720: ets DNA-binding protein pokkuri [K03211]
CpipJ_CPIJ000014: conserved hypothetical protein [K20232]
CpipJ_CPIJ009366: chromosome region maintenance protein 1/exportin [K14290]
CpipJ_CPIJ009646: conserved hypothetical protein [K09237]
CpipJ_CPIJ009647: conserved hypothetical protein [K09237]
CpipJ_CPIJ009648: conserved hypothetical protein [K09237]
CpipJ_CPIJ009247: E3 ubiquitin-protein ligase sina [K04506; EC 2.3.2.27]
CpipJ_CPIJ010919: will die slowly [K04508]
CpipJ_CPIJ006372: lozenge [K20214]
CpipJ_CPIJ004052: prospero [K20211]
CpipJ_CPIJ004053: homeobox protein prospero/prox-1 [K20211]
CpipJ_CPIJ011491: conserved hypothetical protein [K16678]
CpipJ_CPIJ017286: conserved hypothetical protein [K16679]
CpipJ_CPIJ018967: conserved hypothetical protein [K20234]
CpipJ_CPIJ010659: proto-oncogene tyrosine-protein kinase src [K08892; EC 2.7.10.2]
CpipJ_CPIJ007458: tyrosine-protein kinase src64b [K05704; EC 2.7.10.2]
CpipJ_CPIJ000833: tyrosine-protein kinase btk29a [K07364; EC 2.7.10.2]
CpipJ_CPIJ011800: tyrosine-protein kinase shark [K17512; EC 2.7.10.2]
CpipJ_CPIJ011908: traf2 and nck interacting kinase, tnik [K08840; EC 2.7.11.1]
CpipJ_CPIJ001400: rho GTPase [K04392]
CpipJ_CPIJ009514: Cdc42 protein [K04392]
CpipJ_CPIJ013262: cell division control protein 42 [K04392]
CpipJ_CPIJ004845: 40S ribosomal protein S3a [K08601; EC 3.4.19.12]
CpipJ_CPIJ000820: conserved hypothetical protein [K04404]
CpipJ_CPIJ002878: mixed lineage kinase [K04417; EC 2.7.11.25]
CpipJ_CPIJ006370: tak1 [K04427; EC 2.7.11.25]
CpipJ_CPIJ004872: phosphatase 2C beta [K04461; EC 3.1.3.16]
CpipJ_CPIJ008931: dual specificity mitogen-activated protein kinase kinase hemipterous [K04431; EC 2.7.12.2]
CpipJ_CPIJ010611: dual specificity mitogen-activated protein kinase kinase 4 MAPKK4 [K04430; EC 2.7.12.2]
CpipJ_CPIJ001156: mitogen-activated protein kinase 8 [K04440; EC 2.7.11.24]
CpipJ_CPIJ001157: jnk [K04440; EC 2.7.11.24]
CpipJ_CPIJ001158: jnk [K04440; EC 2.7.11.24]
CpipJ_CPIJ017823: stress-activated protein kinase JNK [K04440; EC 2.7.11.24]
CpipJ_CPIJ003087: striatin [K17608]
CpipJ_CPIJ000084: jun [K04448]
CpipJ_CPIJ003767: conserved hypothetical protein [K09031]
CpipJ_CPIJ017756: conserved hypothetical protein [K20210]
CpipJ_CPIJ010247: raw [K20235]
CpipJ_CPIJ001546: profilin [K05759]
CpipJ_CPIJ008018: dual specificity protein phosphatase [K20216; EC 3.1.3.16, 3.1.3.48]
CpipJ_CPIJ004799: activin receptor type I [K13578; EC 2.7.11.30]
CpipJ_CPIJ001610: mitogen-activated protein kinase kinase kinase 4 [K04428; EC 2.7.11.25]
CpipJ_CPIJ008487: mitogen activated protein kinase kinase kinase 5, mapkkk5, mekk5 [K04426; EC 2.7.11.25]
CpipJ_CPIJ003157: dual specificity mitogen-activated protein kinase kinase 3 [K04432; EC 2.7.12.2]
CpipJ_CPIJ002174: mitogen-activated protein kinase 14B [K04441; EC 2.7.11.24]
CpipJ_CPIJ004851: conserved hypothetical protein [K04450]
CpipJ_CPIJ003117: dual oxidase 1 [K13411; EC 1.6.3.1, 1.11.1.-]
CpipJ_CPIJ000722: conserved hypothetical protein [K10176]
CpipJ_CPIJ000253: myocyte-specific enhancer factor 2d [K09260]
CpipJ_CPIJ003666: superoxide dismutase, mitochondrial [K04564; EC 1.15.1.1]
CpipJ_CPIJ004719: superoxide dismutase 3.4, mitochondrial [K04564; EC 1.15.1.1]
